Polypeptide chain elongation in Xenorhabdus beddingii

Class: Protein biosynthesis. Proteins placed by automatic annotation (unreviewed entries).

Other members. Genes: efp (Xbed_03198, A0A1Y2SH37)
